# Pyruvate metabolism - Mycoplasmopsis bovigenitalium
KEGG pathway mbov00620
Organism: Mycoplasmopsis bovigenitalium (Prokaryotes > Bacteria > Mycoplasmatota > Mycoplasmopsis)
The steps and any description are KEGG's general ones. This genome's genes are matched to them by orthology.
Class: Metabolism > Carbohydrate metabolism

[Pyruvate oxidation, pyruvate => acetyl-CoA (module M00307, complete in this genome)]
1. Pyruvate + Thiamin diphosphate => 2-(alpha-Hydroxyethyl)thiamine diphosphate. Pyruvate + Thiamin diphosphate <=> 2-(alpha-Hydroxyethyl)thiamine diphosphate + CO2 (R00014, EC 1.2.4.1). Catalysed by pyruvate dehydrogenase E1 component subunit alpha: MBVG596_0451; pyruvate dehydrogenase E1 component subunit beta: MBVG596_0453.
2. 2-(alpha-Hydroxyethyl)thiamine diphosphate + Enzyme N6-(lipoyl)lysine <=> [Dihydrolipoyllysine-residue acetyltransferase] S-acetyldihydrolipoyllysine + Thiamin diphosphate (R03270, EC 1.2.4.1). Catalysed by pyruvate dehydrogenase E1 component subunit alpha: MBVG596_0451; pyruvate dehydrogenase E1 component subunit beta: MBVG596_0453.
3. [Dihydrolipoyllysine-residue acetyltransferase] S-acetyldihydrolipoyllysine <=> Acetyl-CoA + Enzyme N6-(dihydrolipoyl)lysine. Acetyl-CoA + Enzyme N6-(dihydrolipoyl)lysine <=> CoA + [Dihydrolipoyllysine-residue acetyltransferase] S-acetyldihydrolipoyllysine (R02569, EC 2.3.1.12). Catalysed by pyruvate dehydrogenase E2 component (dihydrolipoyllysine-residue acetyltransferase): MBVG596_0662.
Alternative to steps 1-3: Pyruvate => Acetyl-CoA. Pyruvate + CoA + NAD+ <=> Acetyl-CoA + CO2 + NADH + H+ (R00209, EC 1.2.1.104). Catalysed by pyruvate dehydrogenase E1 component subunit alpha: MBVG596_0451; pyruvate dehydrogenase E1 component subunit beta: MBVG596_0453; dihydrolipoyl dehydrogenase: MBVG596_0232, MBVG596_0674; pyruvate dehydrogenase E2 component (dihydrolipoyllysine-residue acetyltransferase): MBVG596_0662.
4. Enzyme N6-(dihydrolipoyl)lysine <=> Enzyme N6-(lipoyl)lysine. Enzyme N6-(dihydrolipoyl)lysine + NAD+ <=> Enzyme N6-(lipoyl)lysine + NADH + H+ (R07618, EC 1.8.1.4). Catalysed by dihydrolipoyl dehydrogenase: MBVG596_0232, MBVG596_0674.

[Phosphate acetyltransferase-acetate kinase pathway, acetyl-CoA => acetate (module M00579, complete in this genome)]
1. Acetyl-CoA <=> Acetyl phosphate. Acetyl-CoA + Orthophosphate <=> CoA + Acetyl phosphate (R00230, EC 2.3.1.8). Catalysed by phosphate acetyltransferase: MBVG596_0194, MBVG596_0668.
2. Acetyl phosphate <=> Acetate. ATP + Acetate <=> ADP + Acetyl phosphate (R00315, EC 2.7.2.1). Catalysed by acetate kinase: MBVG596_0196, MBVG596_0669.

[Further reactions]
Phosphoenolpyruvate => Pyruvate. ATP + Pyruvate <=> ADP + Phosphoenolpyruvate (R00200, EC 2.7.1.40). Catalysed by pyruvate kinase: MBVG596_0208.
Phosphoenolpyruvate => Pyruvate. Nucleoside triphosphate + Pyruvate <=> NDP + Phosphoenolpyruvate (R02320, EC 2.7.1.40). Catalysed by pyruvate kinase: MBVG596_0208.
(S)-Lactate <=> Pyruvate. (S)-Lactate + NAD+ <=> Pyruvate + NADH + H+ (R00703, EC 1.1.1.27). Catalysed by L-lactate dehydrogenase: MBVG596_0896.
Ethanol <=> Acetaldehyde. Ethanol + NAD+ <=> Acetaldehyde + NADH + H+ (R00754, EC 1.1.1.1). Catalysed by alcohol dehydrogenase, propanol-preferring: MBVG596_0894.

[Modules complete in this genome]
Phosphate acetyltransferase-acetate kinase pathway, acetyl-CoA => acetate (M00579)
Pyruvate oxidation, pyruvate => acetyl-CoA (M00307)
